Phenylacetate degradation in Paraburkholderia sartisoli

Class: Aromatic compound metabolism. Proteins placed by automatic annotation (unreviewed entries).

Member: phenylacetate--CoA ligase (EC 6.2.1.30). Genes: SAMN05192564_110147 (A0A1H4HLN7)
  2-phenylacetate + ATP + CoA = phenylacetyl-CoA + AMP + diphosphate [RHEA:20956]
